A KEGG organism pathway
Organism: Paraperibacillus esterisolvens (Prokaryotes > Bacteria > Bacilli > Paraperibacillus)
Derived from the reference map by orthology, which does not show that the pathway is active here.
Only part of this genome's gene assignments is listed here.

## Reactions
* Phenylacetyl-CoA => 2-(1,2-Epoxy-1,2-dihydrophenyl)acetyl-CoA. Phenylacetyl-CoA + Oxygen + NADPH + H+ <=> 2-(1,2-Epoxy-1,2-dihydrophenyl)acetyl-CoA + H2O + NADP+ (R09838, EC 1.14.13.149). Catalysed by ring-1,2-phenylacetyl-CoA epoxidase subunit PaaA: paaA (V1501_01770); ring-1,2-phenylacetyl-CoA epoxidase subunit PaaB: paaB (V1501_01775); ring-1,2-phenylacetyl-CoA epoxidase subunit PaaC: paaC (V1501_01780); ring-1,2-phenylacetyl-CoA epoxidase subunit PaaD: paaD (V1501_01785).
* Phenylpyruvate <=> L-Phenylalanine. L-Phenylalanine + 2-Oxoglutarate <=> Phenylpyruvate + L-Glutamate (R00694, EC 2.6.1.9). Catalysed by histidinol-phosphate aminotransferase: hisC (V1501_13725).
* D-Phenylalanine <=> Phenylpyruvate. D-Phenylalanine + 2-Oxoglutarate <=> Phenylpyruvate + D-Glutamate (R01582, EC 2.6.1.21). Catalysed by D-alanine transaminase: dat (V1501_11255).

Name of this pathway: Phenylalanine metabolism - Paraperibacillus esterisolvens
KEGG pathway pest00360
Class: Metabolism > Amino acid metabolism
